Lysine biosynthesis in Lachnoclostridium sp. UBA2905 (metagenomic species pangenome msp_0829)
Subsystem of Gut microbiome atlas model msp_0829, a genome-scale metabolic model of Lachnoclostridium sp. UBA2905 (metagenomic species pangenome msp_0829). It holds 12 reactions.
The model file names no subsystems; reactions are grouped by the subsystem or pathway that their identifiers have in BiGG, VMH, KEGG or MetaCyc, so a group may be only a fragment of its pathway.

- 2-Oxoglutarate + L-2-Aminoadipate ⇌ L-Glutamate + 2-Oxoadipate in the cytosol. L-2-Aminoadipate:2-oxoglutarate aminotransferase (EC 2.6.1.39), no gene assigned.
- 2-Oxoglutarate + N-acetyl-LL-2,6-diaminopimelate ⇌ L-Glutamate + L-2-Acetamido-6-oxopimelate in the cytosol. Acetyl-L,L-diaminopimelate aminotransferase (EC 2.6.1.-), no gene assigned.
- 2-Oxoglutarate + N-Succinyl-L-2,6-diaminopimelate ⇌ L-Glutamate + N-Succinyl-L-2-amino-6-oxopimelate in the cytosol. N-Succinyl-L-2,6-diaminoheptanedioate:2-ocoglytarate (EC 2.6.1.17), no gene assigned.
- H2O + Acetyl-CoA + tetrahydrodipicolinate ⇌ CoA + L-2-Acetamido-6-oxopimelate in the cytosol. Acetyl-CoA:L-2,3,4,5-tetrahydrodipicolinate N2-acetyltransferase (EC 2.3.1.89), no gene assigned.
- H2O + N-acetyl-LL-2,6-diaminopimelate → Acetate + LL-2,6-Diaminopimelate in the cytosol. N6-Acetyl-LL-2,6-diaminoheptanedioate amidohydrolase (EC 3.5.1.47), no gene assigned.
- LL-2,6-Diaminopimelate ⇌ meso-2,6-Diaminopimelate in the cytosol. LL-2,6-Diaminoheptanedioate 2-epimerase (EC 5.1.1.7), no gene assigned.
- H+ + meso-2,6-Diaminopimelate → CO2 + L-Lysine in the cytosol. meso-2,6-Diaminoheptanedioate carboxy-lyase (EC 4.1.1.20), no gene assigned.
- ATP + meso-2,6-Diaminopimelate + UDP-N-acetylmuramoyl-L-alanyl-D-glutamate → ADP + Phosphate + H+ + UDP-N-acetylmuramoyl-L-alanyl-D-gamma-glutamyl-meso-2-6-diaminopimelate in the cytosol. UDP-N-acetylmuramoyl-L-alanyl-D-glutamate:meso-2,6- (EC 6.3.2.13), no gene assigned.
- ATP + Ala-Ala + UDP-N-acetylmuramoyl-L-alanyl-D-gamma-glutamyl-meso-2-6-diaminopimelate → ADP + Phosphate + H+ + UDP-N-acetylmuramoyl-L-alanyl-D-glutamyl-6-carboxy-L-lysyl-D-alanyl- D-alanine in the cytosol. UDP-N-acetylmuramoyl-L-alanyl-D-glutamyl-meso-2,6- (EC 6.3.2.10, 6.3.2.15), no gene assigned.
- 2-Oxoglutarate + LL-2,6-Diaminopimelate → H2O + L-Glutamate + H+ + tetrahydrodipicolinate in the cytosol. LL-2,6-diaminoheptanedioate:2-oxoglutarate aminotransferase (EC 2.6.1.83), no gene assigned.
- NAD + tetrahydrodipicolinate ⇌ NADH + H+ + Dihydrodipicolinate in the cytosol. 2,3,4,5-Tetrahydrodipicolinate:NAD+ oxidoreductase (EC 1.3.1.26), no gene assigned.
- NADP + tetrahydrodipicolinate ⇌ NADPH + H+ + Dihydrodipicolinate in the cytosol. 2,3,4,5-Tetrahydrodipicolinate:NADP+ oxidoreductase (EC 1.3.1.26), no gene assigned.